Organism: Zobellia galactanivorans DsiJT, genome GCF_000973105.1 (Bacteroidota); 11 of 11 orthologous groups of one pathway present.

- MurA, UDP-N-acetylglucosamine enolpyruvyl transferase (COG0766; EC 2.5.1.7): ZOBGAL_RS18670 (WP_013995294.1, 435 aa)
- MurB, UDP-N-acetylmuramate dehydrogenase (COG0812; 1.3.1.98): ZOBGAL_RS03305 (WP_013992084.1, 338 aa)
- MurC, UDP-N-acetylmuramate-alanine ligase (COG0773; EC 6.3.2.8): ZOBGAL_RS03740 (WP_046287734.1, 450 aa), ZOBGAL_RS11785 (WP_013993835.1, 452 aa)
- MurD, UDP-N-acetylmuramoylalanine-D-glutamate ligase (COG0771; EC 6.3.2.9): ZOBGAL_RS03755 (WP_013992173.1, 444 aa)
- MurE, UDP-N-acetylmuramyl tripeptide synthase (COG0769; EC 6.3.2.13): ZOBGAL_RS03765 (WP_046287319.1, 487 aa)
- MurF, UDP-N-acetylmuramyl pentapeptide synthase (COG0770; EC 6.3.2.10): ZOBGAL_RS04230 (WP_046287743.1, 425 aa), ZOBGAL_RS14600 (WP_013994424.1, 173 aa)
- Rfe, UDP-N-acetylmuramyl pentapeptide phosphotransferase/UDP-N-acetylglucosamine-1-phosphate transferase (COG0472; EC 2.7.8.13): ZOBGAL_RS03760 (WP_013992174.1, 406 aa)
- MurG, UDP-N-acetylglucosamine:LPS N-acetylglucosamine transferase (COG0707; EC 2.4.1.227): ZOBGAL_RS03745 (WP_013992171.1, 367 aa)
- MurI, Glutamate racemase (COG0796; EC 5.1.1.3): ZOBGAL_RS04160 (WP_013992255.1, 262 aa)
- DdlA, D-alanine-D-alanine ligase (COG1181; EC 6.3.2.4): ZOBGAL_RS03190 (WP_013992061.1, 326 aa)
- Alr, Alanine racemase (COG0787; EC 5.1.1.1): ZOBGAL_RS07255 (WP_046287806.1, 368 aa)

Pathway or system: Mureine biosynthesis.
